Pathway: Sulfur relay system - Hymenobacter latericius
KEGG pathway hyq04122
Organism: Hymenobacter latericius (Prokaryotes > Bacteria > Bacteroidota > Hymenobacter)
Derived from the reference map by orthology, which does not show that the pathway is active here.
Only part of this genome's gene assignments is listed here.
Class: Genetic Information Processing > Folding, sorting and degradation

## Genes
* moaC (OIS50_03205): cyclic pyranopterin monophosphate synthase [K03637; EC 4.6.1.17]
* moaA (OIS50_03250): GTP 3',8-cyclase [K03639; EC 4.1.99.22]
* moeB (OIS50_03270): sulfur-carrier protein adenylyltransferase/sulfurtransferase [K21147; EC 2.7.7.80, 2.7.7.-, 2.8.1.11, 2.8.1.-]
